Organism: Candidatus Woesebacteria bacterium GW2011 GWF1 31 35, genome GCA_001029755.1 (Other_Bacteria); 3 of 18 orthologous groups of one pathway present.

- VirB4, Type IV secretion system ATPase VirB4 (COG3451): UR17_C0001G0293 (AKM83100.1, 637 aa)
- VirD4, Type IV secretion/DNA transfer system ATPase VirD4/TraG/TraD (COG3505): UR17_C0001G0375 (AKM83179.1, 775 aa)
- TraF, Type IV secretion/DNA transfer system protease TraF (COG4959): UR17_C0001G0859 (AKM83624.1, 180 aa)
Not found in this genome: VirB1 (COG6031), VirB2 (COG3838), VirB3 (COG3702), VirB5 (COG6032), VirB6 (COG3704), VirB7 (COG6033), VirB8 (COG3736), VirB9 (COG3504), VirB10 (COG2948), VirB11 (COG0630), VirD2 (COG3843), VirJ (COG3946), TrbD (COG5268), TrbF (COG3701), TrbL (COG3846)

Pathway or system: Type IV secretion system.
